Organism: Prasinoderma coloniale
Source: MapMan bin assignment (PLAZA 5.0)

Genes assigned to this bin (1):
- PRCOL_00003651

MapMan bin: External stimuli response > toxic compounds > arsenic > glutathione-mediated detoxification > phytochelatin synthase (PCS)
Identifier: 26.7.2.3.1
Parent bin: External stimuli response > toxic compounds > arsenic > glutathione-mediated detoxification
